Organism: Homo sapiens
Evidence: text mining, prediction, high-throughput screens or automatic expansion of pathway diagrams; not curated as such by hand

Text-mined or predicted regulation:
- Transcription factors without a cited paper, each regulates transcription of [this gene product]: E2F4, ESR1, ETS1, FOXA1, STAT1 [PAZAR, DoRothEA confidence D]; ETV1, TEAD2 [ReMap, DoRothEA confidence D]; HNF4A [ENCODE-proximal, PAZAR, DoRothEA confidence D]; HNF4G, SETDB1 [ENCODE-proximal]

Target: TDP2
Identifier: O95551
Protein name: Tyrosyl-DNA phosphodiesterase 2